D-ribose degradation in Vibrio parahaemolyticus RIMD 2210633

Class: Carbohydrate metabolism. Proteins placed by automatic annotation (unreviewed entries).

Sub-pathway: D-ribose 5-phosphate from beta-D-ribopyranose
Step 2 of 2: ribokinase (EC 2.7.1.15). Genes: rbsK (VPA1083, Q87H82)
  D-ribose + ATP = D-ribose 5-phosphate + ADP + H(+) [RHEA:13697]
